Vitamin B6 metabolism in unclassified Lachnoclostridium (metagenomic species pangenome msp_0056)
Subsystem of Gut microbiome atlas model msp_0056, a genome-scale metabolic model of unclassified Lachnoclostridium (metagenomic species pangenome msp_0056). It holds 7 reactions.
The model file names no subsystems; reactions are grouped by the subsystem or pathway that their identifiers have in BiGG, VMH, KEGG or MetaCyc, so a group may be only a fragment of its pathway.

1. ATP:pyridoxal 5'-phosphotransferase (rxn00124), EC 2.7.1.35
   ATP + Pyridoxal -> ADP + Pyridoxal phosphate  (cytosol)

2. ATP:pyridoxal 5'-phosphotransferase (rxn01396), EC 2.7.1.35
   ATP + Pyridoxol -> ADP + Pyridoxine phosphate  (cytosol)

3. ATP:pyridoxal 5'-phosphotransferase (rxn01807), EC 2.7.1.35
   ATP + PM -> ADP + Pyridoxamine phosphate  (cytosol)

4. O-Phospho-4-hydroxy-L-threonine:2-oxoglutarate aminotransferase (rxn03445), EC 2.6.1.52
   2-Oxoglutarate + 4-(Phosphonooxy)-threonine <-> L-Glutamate + 2-Oxo-3-hydroxy-4-phosphobutanoate  (cytosol)

5. O-Phospho-4-hydroxy-L-threonine phospho-lyase (adding water) (rxn03446), EC 4.2.3.1
   H2O + 4-(Phosphonooxy)-threonine -> Phosphate + H+ + 4-Hydroxy-L-threonine  (cytosol)

6. NAD-dependent threonine 4-phosphate dehydrogenase (rxn03951), EC 1.1.1.262
   NAD + 4-(Phosphonooxy)-threonine <-> NADH + H+ + 2-Amino-3-oxo-4-phosphonooxybutyrate  (cytosol)

7. rxn05116
   H+ + 2-Amino-3-oxo-4-phosphonooxybutyrate -> CO2 + 3-Amino-2-oxopropyl phosphate  (cytosol)